Gluconeogenesis in Denitratisoma oestradiolicum DSM 16959

Genome GCF_902813185.1 (Betaproteobacteria); 4 of 6 orthologous groups present.

- PpsA, Phosphoenolpyruvate synthase/pyruvate phosphate dikinase (COG0574; EC 2.7.9.1;EC 2.7.9.2): DENOEST_RS06625 (WP_145769671.1, 789 aa), DENOEST_RS08120 (WP_145768910.1, 890 aa)
  pyruvate + phosphate + ATP = phosphoenolpyruvate + AMP + diphosphate + H(+); pyruvate + ATP + H2O = phosphoenolpyruvate + AMP + phosphate + 2 H(+)
- PckG, Phosphoenolpyruvate carboxykinase, GTP-dependent (COG1274; EC 4.1.1.32): DENOEST_RS15025 (WP_145772199.1, 615 aa)
  oxaloacetate + GTP = phosphoenolpyruvate + GDP + CO2
- Fbp, Fructose-1,6-bisphosphatase (COG0158; EC 3.1.3.11): DENOEST_RS03125 (WP_145769956.1, 332 aa)
  beta-D-fructose 1,6-bisphosphate + H2O = beta-D-fructose 6-phosphate + phosphate
- SuhB, Archaeal fructose-1,6-bisphosphatase (COG0483; EC 3.1.3.11): DENOEST_RS06345 (WP_145769623.1, 265 aa)
  beta-D-fructose 1,6-bisphosphate + H2O = beta-D-fructose 6-phosphate + phosphate
Not found in this genome: PckA (COG1866), FbpC (COG3855)
